Nucleotide interconversion in Lactobacillus paracasei subsp paracasei Lpp46
Subsystem of AGORA2 Lactobacillus paracasei subsp paracasei Lpp46, a genome-scale metabolic model of Lactobacillus paracasei subsp paracasei Lpp46, version 2.01. It holds 66 reactions and 56 genes.
Reactions are grouped by the subsystem they have in other AGORA2 strains.

1. 2,3-Cyclic UMP 3-nucleotidohydrolase, EC 3.1.4.16
   2,3-cyclic UMP(1-) + H2O => 3-UMP(2-) + H+  (cytoplasm)
   Genes: WP_003565320.1 or LPP46_RS08505

2. 2,3-Cyclic CMP 3-nucleotidohydrolase, EC 3.1.4.16
   2,3-Cyclic CMP + H2O => 3-cmp + H+  (cytoplasm)
   Genes: WP_003565320.1 or LPP46_RS08505

3. 2,3-Cyclic AMP 3-nucleotidohydrolase, EC 3.1.4.16
   2,3-Cyclic AMP + H2O => 3-AMP(2-) + H+  (cytoplasm)
   Genes: WP_003565320.1 or LPP46_RS08505

4. 2,3-Cyclic GMP 3-nucleotidohydrolase, EC 3.1.4.16
   2,3-Cyclic GMP + H2O => 3-GMP + H+  (cytoplasm)
   Genes: LPP46_RS08505 or WP_003565320.1

5. Adenylate Kinase, EC 2.7.4.3
   AMP + ATP <=> 2 ADP  (cytoplasm)
   Genes: 1256222.3.1535_17.peg

6. adenylate kinase (Inorganic triphosphate), EC 2.7.4.3
   AMP + triphosphate(5-) <=> ADP + Diphosphate  (cytoplasm)
   Genes: WP_003567523.1 or LPP46_RS06085

7. Adentylate Kinase (GTP), EC 2.7.4.10, 2.7.4.4
   AMP + GTP <=> ADP + GDP  (cytoplasm)
   Genes: 1256222.3.1535_17.peg

8. Adenylate Cyclase, EC 4.6.1.1
   ATP => 3,5-cyclic AMP(1-) + Diphosphate  (cytoplasm)
   Genes: LPP46_RS03085 or WP_003564144.1 or LPP46_RS03085 or WP_003564144.1

9. Adenosine Kinase, EC 2.7.1.20, 2.7.1.74
   Adenosine + ATP => ADP + AMP + H+  (cytoplasm)
   Genes: LPP46_RS06955 or WP_003565889.1

10. ADPribose Diphosphatase, EC 3.6.1.13
   ADPribose + H2O => AMP + 2 H+ + alpha-D-Ribose 5-phosphate  (cytoplasm)
   Genes: WP_003566790.1 or WP_003568221.1 or WP_003578971.1 or WP_003568116.1 or LPP46_RS02560 or WP_003571499.1 or LPP46_RS04325 or WP_003562675.1 or LPP46_RS08160 or WP_003567423.1

11. 3, 5-Bisphosphate Nucleotidase, EC 3.1.3.7, 3.1.3.97
   H2O + adenosine 3,5-bismonophosphate(4-) => AMP + phosphate  (cytoplasm)

12. ATPcytidine 5-Phosphotransferase, EC 2.7.1.213, 2.7.1.48
   ATP + Cytidine => ADP + CMP + H+  (cytoplasm)
   Genes: LPP46_RS07125 or WP_003575382.1

13. cytidine kinase (GTP), EC 2.7.1.213, 2.7.1.48
   Cytidine + GTP => CMP + GDP + H+  (cytoplasm)
   Genes: LPP46_RS07125 or WP_003575382.1

14. Cytidylate Kinase (CMP), EC 2.7.4.14, 2.7.4.25
   ATP + CMP <=> ADP + CDP  (cytoplasm)
   Genes: WP_003565355.1 or LPP46_RS08425

15. adenylate kinase (CTP)
   AMP + CTP <=> ADP + CDP  (cytoplasm)
   Genes: 1256222.3.1535_17.peg

16. Nucleoside-Diphosphate Kinase (ATP:CDP), EC 2.7.4.6
   ATP + CDP <=> ADP + CTP  (cytoplasm)
   Genes: LPP46_RS09280 or WP_003563911.1

17. ribonucleoside-triphosphate reductase (CTP), EC 1.17.4.2
   CTP + Reduced thioredoxin => dCTP + H2O + Oxidized thioredoxin  (cytoplasm)
   Genes: LPP46_RS11830

18. adenylate kinase (dCTP)
   AMP + dCTP <=> ADP + dCDP  (cytoplasm)
   Genes: 1256222.3.1535_17.peg

19. Cytidylate Kinase (dCMP), EC 2.7.4.13, 2.7.4.14, 2.7.4.25
   ATP + dCMP <=> ADP + dCDP  (cytoplasm)
   Genes: WP_003565355.1 or LPP46_RS08425

20. Nucleoside-Diphosphate Kinase (ATP:dCDP), EC 2.7.4.6
   ATP + dCDP <=> ADP + dCTP  (cytoplasm)
   Genes: LPP46_RS09280 or WP_003563911.1

21. Ribonucleoside-Diphosphate Reductase (CDP), EC 1.17.4.1
   CDP + Reduced thioredoxin => dCDP + H2O + Oxidized thioredoxin  (cytoplasm)
   Genes: LPP46_RS08010 and LPP46_RS09235 and LPP46_RS08005

22. Deoxyadenosine Deaminase, EC 3.5.4.4
   2-deoxyadenosine + H2O + H+ => Deoxyinosine + Ammonium  (cytoplasm)
   Genes: LPP46_RS03890 or WP_003571237.1

23. Deoxyadenosine Kinase, EC 2.7.1.145, 2.7.1.74, 2.7.1.76
   ATP + 2-deoxyadenosine => ADP + dAMP(2-) + H+  (cytoplasm)
   Genes: LPP46_RS11035 and LPP46_RS11035

24. ATP:AMP Phosphotransferase Ec:2.7.4.11
   ATP + dAMP(2-) <=> ADP + dADP  (cytoplasm)
   Genes: LPP46_RS06085 or WP_003567523.1

25. adenylate kinase (dATP)
   AMP + dATP <=> ADP + dADP  (cytoplasm)
   Genes: 1256222.3.1535_17.peg

26. guanylate kinase (GMPdATP), EC 2.7.4.8
   dATP + GMP <=> dADP + GDP  (cytoplasm)
   Genes: WP_003564691.1 or LPP46_RS07300 or LPP46_RS03965 or WP_003566581.1

27. Nucleoside-Diphosphate Kinase (ATP:dADP), EC 2.7.4.6
   ATP + dADP <=> ADP + dATP  (cytoplasm)
   Genes: LPP46_RS09280 or WP_003563911.1

28. Deoxyuridine Kinase (ATP:Deoxyuridine), EC 2.7.1.145, 2.7.1.21
   ATP + Deoxyuridine => ADP + dUMP + H+  (cytoplasm)
   Genes: WP_003569954.1 or LPP46_RS04460

29. Thymidylate Synthase, EC 2.1.1.45
   dUMP + 5,10-Methylenetetrahydrofolate => 7,8-Dihydrofolate + dTMP  (cytoplasm)
   Genes: 1256222.3.1012_20.peg

30. DTMP Kinase, EC 2.7.4.12, 2.7.4.13, 2.7.4.9
   ATP + dTMP => ADP + dTDP  (cytoplasm)
   Genes: LPP46_RS03645 or WP_003567099.1

31. adenylate kinase (dTTP)
   AMP + dTTP <=> ADP + dTDP  (cytoplasm)
   Genes: 1256222.3.1535_17.peg

32. Nucleoside-Diphosphate Kinase (ATP:dTDP), EC 2.7.4.6
   ATP + dTDP <=> ADP + dTTP  (cytoplasm)
   Genes: LPP46_RS09280 or WP_003563911.1

33. ATP:dUMP Phosphotransferase, EC 3.2.1.18
   ATP + dUMP <=> ADP + dUDP  (cytoplasm)
   Genes: WP_003566581.1 or WP_003564691.1 or LPP46_RS07300 or LPP46_RS03965

34. adenylate kinase (dUTP)
   AMP + dUTP <=> ADP + dUDP  (cytoplasm)
   Genes: 1256222.3.1535_17.peg

35. Nucleoside-Diphosphate Kinase (ATP:dUDP), EC 2.7.4.6
   ATP + dUDP <=> ADP + dUTP  (cytoplasm)
   Genes: LPP46_RS09280 or WP_003563911.1

36. Deoxyuridine Phosphorylase, EC 2.4.2.1, 2.4.2.2, 2.4.2.3, 2.4.2.4
   Deoxyuridine + phosphate <=> 2-Deoxy-D-ribose 1-phosphate + uracil  (cytoplasm)
   Genes: LPP46_RS01520 or LPP46_RS03895 or WP_020751692.1 or WP_003563103.1

37. Inosine hydrolase, EC 3.2.2.8
   H2O + Inosine => Hypoxanthine + D-ribose  (cytoplasm)
   Genes: WP_013245811.1

38. Nucleoside-Diphosphate Kinase (ATP:GDP), EC 2.7.4.6
   ATP + GDP <=> ADP + GTP  (cytoplasm)
   Genes: LPP46_RS09280 or WP_003563911.1

39. Nucleoside-Diphosphate Kinase (ATP:DIDP), EC 2.7.4.6
   ATP + dIDP <=> ADP + dITP(4-)  (cytoplasm)
   Genes: WP_003563911.1

40. Nucleoside-Diphosphate Kinase (ATP:UDP), EC 2.7.4.6
   ATP + UDP <=> ADP + UTP  (cytoplasm)
   Genes: 1256222.3.815_16.peg

41. CTP Synthase (NH3), EC 6.3.4.2
   ATP + Ammonium + UTP => ADP + CTP + 2 H+ + phosphate  (cytoplasm)
   Genes: LPP46_RS02745 or WP_003568202.1 or LPP46_RS05340

42. UTPcytidine 5-phosphotransferase, EC 2.7.1.48
   Cytidine + UTP => CMP + H+ + UDP  (cytoplasm)
   Genes: LPP46_RS07125 or WP_003575382.1

43. ribonucleoside-triphosphate reductase (UTP), EC 1.17.4.2
   Reduced thioredoxin + UTP => dUTP + H2O + Oxidized thioredoxin  (cytoplasm)
   Genes: LPP46_RS11830

44. Uridine triphosphate:AMP phosphotransferase, EC 2.7.4.10
   AMP + UTP <=> ADP + UDP  (cytoplasm)
   Genes: 1256222.3.1535_17.peg

45. ATP:nucleoside-phosphate phosphotransferase
   ATP + Nucleoside phosphate <=> ADP + Nucleoside diphosphate  (cytoplasm)
   Genes: WP_003566581.1 or WP_003564691.1 or LPP46_RS07300 or LPP46_RS03965

46. Purine-Nucleoside Phosphorylase (Adenosine), EC 2.4.2.1
   Adenosine + phosphate <=> Adenine + alpha-D-Ribose 1-phosphate  (cytoplasm)
   Genes: LPP46_RS01520 or WP_003563103.1

47. Purine-Nucleoside Phosphorylase (Xanthosine), EC 2.4.2.-, 2.4.2.1
   phosphate + xanthosine <=> alpha-D-Ribose 1-phosphate + Xanthine  (cytoplasm)
   Genes: LPP46_RS01520 or WP_003563103.1

48. Ribonucleoside-Diphosphate Reductase (ADP), EC 1.17.4.1
   ADP + Reduced thioredoxin => dADP + H2O + Oxidized thioredoxin  (cytoplasm)
   Genes: LPP46_RS09235 and LPP46_RS08010 and LPP46_RS08005

49. Ribonucleoside-Diphosphate Reductase (GDP), EC 1.17.4.1
   GDP + Reduced thioredoxin => dGDP + H2O + Oxidized thioredoxin  (cytoplasm)
   Genes: LPP46_RS08005 and LPP46_RS08010 and LPP46_RS09235

50. adenylate kinase (dGTP)
   AMP + dGTP <=> ADP + dGDP  (cytoplasm)
   Genes: 1256222.3.1535_17.peg

51. Deoxyguanylate Kinase (dGMP:ATP), EC 2.7.4.12, 2.7.4.13, 2.7.4.8
   ATP + dGMP <=> ADP + dGDP  (cytoplasm)
   Genes: LPP46_RS07300 or WP_003564691.1 or LPP46_RS03965 or WP_003566581.1 or WP_003566581.1 or LPP46_RS03965 or LPP46_RS07300 or WP_003564691.1

52. Nucleoside-Diphosphate Kinase (ATP:dGDP), EC 2.7.4.6
   ATP + dGDP <=> ADP + dGTP  (cytoplasm)
   Genes: LPP46_RS09280 or WP_003563911.1

53. Ribonucleoside-Diphosphate Reductase (UDP), EC 1.17.4.1
   Reduced thioredoxin + UDP => dUDP + H2O + Oxidized thioredoxin  (cytoplasm)
   Genes: LPP46_RS08005 and LPP46_RS09235 and LPP46_RS08010

54. ribonucleoside-triphosphate reductase (ATP), EC 1.17.4.2
   ATP + Reduced thioredoxin => dATP + H2O + Oxidized thioredoxin  (cytoplasm)
   Genes: LPP46_RS11830

55. ribonucleoside-triphosphate reductase (GTP), EC 1.17.4.2
   GTP + Reduced thioredoxin => dGTP + H2O + Oxidized thioredoxin  (cytoplasm)
   Genes: LPP46_RS11830

56. Thymidine Kinase (ATP:Thymidine), EC 2.7.1.145, 2.7.1.21
   ATP + Thymidine => ADP + dTMP + H+  (cytoplasm)
   Genes: LPP46_RS04460 or WP_003569954.1

57. UMP Kinase, EC 2.7.4.14, 2.7.4.22, 2.7.4.4
   ATP + UMP <=> ADP + UDP  (cytoplasm)
   Genes: LPP46_RS06085 or WP_003567523.1 or WP_003566581.1 or LPP46_RS03965 or WP_003564691.1 or LPP46_RS07300

58. ATP:Deoxyguanosine 5-Phosphotransferase, EC 2.7.1.113
   ATP + Deoxyguanosine => ADP + dGMP + H+  (cytoplasm)
   Genes: (LPP46_RS11035 and LPP46_RS11035) or LPP46_RS11035

59. Guanosine Aminohydrolase, EC 3.5.4.15
   Guanosine + H2O + H+ <=> Ammonium + xanthosine  (cytoplasm)
   Genes: LPP46_RS08205 or WP_003565465.1

60. Adenylosuccinate Synthase, EC 6.3.4.4
   L-aspartate + GTP + IMP => N6-(1,2-Dicarboxyethyl)-AMP + GDP + 2 H+ + phosphate  (cytoplasm)
   Genes: 1256222.3.243.peg

61. ITPcytidine 5-phosphotransferase, EC 2.7.4.14
   Cytidine + ITP(3-) => CMP + H+ + IDP(3-)  (cytoplasm)
   Genes: WP_003565355.1 or LPP46_RS08425

62. Nucleoside-Diphosphate Kinase (ATP:IDP), EC 2.7.4.6
   ATP + IDP(3-) <=> ADP + ITP(3-)  (cytoplasm)
   Genes: LPP46_RS09280 or WP_003563911.1

63. Guanylate Kinase (GMP:ATP), EC 2.7.4.8
   ATP + GMP <=> ADP + GDP  (cytoplasm)
   Genes: LPP46_RS03965 or LPP46_RS07300 or WP_003564691.1 or WP_003566581.1 or WP_003566581.1 or WP_003564691.1 or LPP46_RS07300 or LPP46_RS03965

64. GMP Reductase, EC 1.7.1.7
   GMP + 2 H+ + NADPH => IMP + NADP+ + Ammonium  (cytoplasm)
   Genes: 1256222.3.2206.peg

65. IMP Dehydrogenase, EC 1.1.1.205
   H2O + IMP + NAD+ => H+ + NADH + Xanthosine 5-phosphate  (cytoplasm)
   Genes: 1256222.3.611_19.peg

66. GMP Synthase, EC 6.3.5.2
   ATP + L-glutamine + H2O + Xanthosine 5-phosphate => AMP + L-glutamate + GMP + 2 H+ + Diphosphate  (cytoplasm)
   Genes: 1256222.3.2866_17.peg

Genes: WP_003565320.1, LPP46_RS08505, 1256222.3.1535_17.peg, WP_003567523.1, LPP46_RS06085, LPP46_RS03085, WP_003564144.1, LPP46_RS06955, WP_003565889.1, WP_003566790.1, WP_003568221.1, WP_003578971.1, WP_003568116.1, LPP46_RS02560, WP_003571499.1, LPP46_RS04325, WP_003562675.1, LPP46_RS08160, WP_003567423.1, 1256222.3.243.peg, LPP46_RS02745, WP_003568202.1, LPP46_RS05340, LPP46_RS07125, WP_003575382.1, WP_003565355.1, LPP46_RS08425, LPP46_RS03890, WP_003571237.1, LPP46_RS11035, LPP46_RS07300, WP_003564691.1, LPP46_RS03965, WP_003566581.1, LPP46_RS03645, WP_003567099.1, WP_003569954.1, LPP46_RS04460, LPP46_RS01520, LPP46_RS03895, WP_020751692.1, WP_003563103.1, 1256222.3.2206.peg, 1256222.3.2866_17.peg, 1256222.3.611_19.peg, WP_013245811.1, LPP46_RS09280, WP_003563911.1, 1256222.3.815_16.peg, LPP46_RS09235, LPP46_RS08010, LPP46_RS08005, LPP46_RS11830, 1256222.3.1012_20.peg, LPP46_RS08205, WP_003565465.1